Cationic antimicrobial peptide (CAMP) resistance - Thermaerobacter marianensis
KEGG pathway tmr01503
Organism: Thermaerobacter marianensis (Prokaryotes > Bacteria > Clostridia > Thermaerobacter)
The steps and any description are KEGG's general ones. This genome's genes are matched to them by orthology.
Class: Human Diseases > Drug resistance: antimicrobial

Genes
Tmar_0058: cell wall hydrolase/autolysin [K01448; EC 3.5.1.28]
Tmar_0434: cell wall hydrolase/autolysin [K01448; EC 3.5.1.28]
Tmar_0639: cell wall hydrolase/autolysin [K01448; EC 3.5.1.28]
Tmar_1346: cell wall hydrolase/autolysin [K01448; EC 3.5.1.28]
Tmar_2115: cell wall hydrolase/autolysin [K01448; EC 3.5.1.28]
Tmar_2057: ErfK/YbiS/YcfS/YnhG family protein [K19236]
Tmar_2250: PDZ/DHR/GLGF domain protein [K04771; EC 3.4.21.107]
Tmar_2345: peptidase S1 and S6 chymotrypsin/Hap [K04771; EC 3.4.21.107]
Tmar_1310: acriflavin resistance protein [K18138]
